Agmatine biosynthesis in Arenimonas malthae CC-JY-1

Class: Amine and polyamine biosynthesis. Proteins placed by automatic annotation (unreviewed entries).

Sub-pathway: agmatine from L-arginine
Step 1 of 1: arginine decarboxylase (EC 4.1.1.19). Genes: speA (N790_12435, A0A091ARD9)
  L-arginine + H(+) = agmatine + CO2 [RHEA:17641]
